# Inositol phosphate metabolism - Methanothermococcus jasoni
KEGG pathway meax00562
Organism: Methanothermococcus jasoni (Prokaryotes > Archaea > Methanobacteriota > Methanothermococcus)
Derived from the reference map by orthology, which does not show that the pathway is active here.
Only part of this genome's gene assignments is listed here.
Class: Metabolism > Carbohydrate metabolism

Reactions:
- 1D-myo-Inositol 3-phosphate => myo-Inositol. 1D-myo-Inositol 3-phosphate + H2O <=> myo-Inositol + Orthophosphate (R01187, EC 3.1.3.25). Catalysed by myo-inositol-1(or 4)-monophosphatase: Mjas_06345.
- Inositol 1-phosphate => myo-Inositol. Inositol 1-phosphate + H2O <=> myo-Inositol + Orthophosphate (R01185, EC 3.1.3.25). Catalysed by myo-inositol-1(or 4)-monophosphatase: Mjas_06345.
- Glycerone phosphate => D-Glyceraldehyde 3-phosphate. D-Glyceraldehyde 3-phosphate <=> Glycerone phosphate (R01015, EC 5.3.1.1). Catalysed by triosephosphate isomerase (TIM): tpiA (Mjas_00395).
- myo-Inositol 4-phosphate => myo-Inositol. myo-Inositol 4-phosphate + H2O <=> myo-Inositol + Orthophosphate (R01186, EC 3.1.3.25). Catalysed by myo-inositol-1(or 4)-monophosphatase: Mjas_06345.
